Organism: Phocaeicola sartorii. Proteins placed by automatic annotation (unreviewed entries).

Sub-pathway: CTP from cytidine
Step 1 of 3: uridine/cytidine kinase (EC 2.7.1.48). Genes: udk (C802_01592, R9I9Z7)
  uridine + ATP = UMP + ADP + H(+) [RHEA:16825]
  cytidine + ATP = CMP + ADP + H(+) [RHEA:24674]

Pathway: CTP biosynthesis via salvage pathway (pyrimidine metabolism) in Phocaeicola sartorii.
